D-ribose degradation in Xanthomonas theicola

Class: Carbohydrate metabolism. Proteins placed by automatic annotation (unreviewed entries).

Sub-pathway: D-ribose 5-phosphate from beta-D-ribopyranose
Step 2 of 2: ribokinase (EC 2.7.1.15). Genes: rbsK (XthCFBP4691_11965, A0A2S6ZEE9)
  D-ribose + ATP = D-ribose 5-phosphate + ADP + H(+) [RHEA:13697]
